Organism: Gordonia bronchialis DSM 43247. Proteins placed by automatic annotation (unreviewed entries).

Sub-pathway: UDP-N-acetyl-alpha-D-glucosamine from N-acetyl-alpha-D-glucosamine 1-phosphate
Step 1 of 1: UDP-N-acetylglucosamine diphosphorylase (EC 2.7.7.23); glucosamine-1-phosphate N-acetyltransferase (EC 2.3.1.157). Genes: glmU (Gbro_1546, D0L736)
  N-acetyl-alpha-D-glucosamine 1-phosphate + UTP + H(+) = UDP-N-acetyl-alpha-D-glucosamine + diphosphate [RHEA:13509]
  alpha-D-glucosamine 1-phosphate + acetyl-CoA = N-acetyl-alpha-D-glucosamine 1-phosphate + CoA + H(+) [RHEA:13725]

Pathway: UDP-N-acetyl-alpha-D-glucosamine biosynthesis (nucleotide-sugar biosynthesis) in Gordonia bronchialis DSM 43247.
